Sulfur metabolism in Bacillus halotolerans RRC 101
Subsystem of AGORA2 Bacillus halotolerans RRC 101, a genome-scale metabolic model of Bacillus halotolerans RRC 101, version 2.01. It holds 10 reactions and 24 genes.

1. S-Alkyl-L-cysteine S-oxide alkyl-sulfenate-lyase (ACOASL)
   S-Alkyl-L-cysteine S-oxide <-> 2-aminoacrylic acid + Alkyl sulfenate  (cytosol)
   Genes: L236_RS0115780 or L236_RS0105600 or WP_024122656.1 or WP_024122290.1

2. thiol-containing-reductant:hydroperoxide oxidoreductase (H2O2OR)
   2 Aryl thiol + Hydroperoxide <-> H2O + alcohol + Oxidized thiol-containing reductant (R-S-S-R)  (cytosol)
   Genes: WP_024123485.1 or WP_024120665.1

3. 2-mercaptoethanesulfonate,acetoacetate:NADP+ oxidoreductase (MESAAOR)
   Acetoacetate + Coenzyme M + NADP+ <-> CO2 + NADPH + 2-(2-Oxopropylthio)ethanesulfonate  (cytosol)
   Genes: WP_024122970.1

4. Sulfoacetaldehyde acetyltransferase (SACALDACT), EC 2.3.3.15
   phosphate + Sulfoacetaldehyde -> Acetyl phosphate + H+ + Sulfite  (cytosol)
   Genes: L236_RS0111675

5. Sulfite reductase (SO3R), EC 1.8.99.1
   5 H+ + 3 NADH + Sulfite -> 3 H2O + Hydrogen sulfide + 3 NAD+  (cytosol)

6. sulfite reductase (NADPH2) (SULR), EC 1.8.2.2
   3 H2O + Hydrogen sulfide + 3 NADP+ <-> 5 H+ + 3 NADPH + Sulfite  (cytosol)
   Genes: L236_RS0116810 and L236_RS0116805

7. Thiosulfate thiol sulfurtransferase (TSULST)
   2 Reduced glutathione + thiosulfate(2-) <-> Oxidized glutathione + Hydrogen sulfide + Sulfite  (cytosol)
   Genes: WP_024122345.1 or L236_RS0100530 or WP_024122312.1 or L236_RS0113840 or WP_024122766.1 or L236_RS0113645

8. FMN-dependent monooxygenase taurine (TFMO2)
   Reduced FMN + O2 + Taurine -> Aminoacetaldehyde + FMN + H2O + H+ + Sulfite  (cytosol)
   Genes: L236_RS0103990 or WP_024120678.1

9. AMP,sulfite:thioredoxin-disulfide oxidoreductase(adenosine-5-phosphosulfate-forming) (PAAMOR), EC 1.8.4.10
   H2O + Phosphoadenosine phosphosulfate + Reduced thioredoxin -> AMP + 2 H+ + phosphate + Sulfite + Oxidized thioredoxin  (cytosol)
   Genes: (L236_RS0107845 or L236_RS0105090) and (L236_RS0105090 or L236_RS0107845)

10. Thioredoxin Reductase (NADPH) (TRDR), EC 1.6.4.5, 1.8.1.9
   H+ + NADPH + Oxidized thioredoxin -> NADP+ + Reduced thioredoxin  (cytosol)
   Genes: L236_RS0111030 or L236_RS0116115 or L236_RS0117550 or L236_RS0100855

Genes: L236_RS0115780, L236_RS0105600, WP_024122656.1, WP_024122290.1, WP_024123485.1, WP_024120665.1, WP_024122970.1, L236_RS0107845, L236_RS0105090, L236_RS0111675, L236_RS0116810, L236_RS0116805, L236_RS0103990, WP_024120678.1, L236_RS0111030, L236_RS0116115, L236_RS0117550, L236_RS0100855, WP_024122345.1, L236_RS0100530, WP_024122312.1, L236_RS0113840, WP_024122766.1, L236_RS0113645